Nitrate reduction (assimilation) in Amycolatopsis rhizosphaerae

Class: Nitrogen metabolism. Proteins placed by automatic annotation (unreviewed entries).

Member: assimilatory sulfite reductase (ferredoxin) (EC 1.8.7.1). Genes: nirB (FNH05_08350, A0A558D5V5)
  hydrogen sulfide + 6 oxidized [2Fe-2S]-[ferredoxin] + 3 H2O = sulfite + 6 reduced [2Fe-2S]-[ferredoxin] + 7 H(+) [RHEA:23132]
